L-methionine biosynthesis via de novo pathway in Shigella flexneri

Class: Amino-acid biosynthesis. Proteins placed by automatic annotation (unreviewed entries).

Sub-pathway: L-homoserine from L-aspartate
Step 1 of 3: aspartate kinase (EC 2.7.2.4). Genes: lysC (SF4181, A0A384LPN8)
  L-aspartate + ATP = 4-phospho-L-aspartate + ADP [RHEA:23776]
Step 1 of 3: aspartate kinase (EC 2.7.2.4); homoserine dehydrogenase (EC 1.1.1.3). Genes: metL (SF4018, A0A0H2V3S2), thrA (SF0002, A0A2S4N3Q4)
  L-aspartate + ATP = 4-phospho-L-aspartate + ADP [RHEA:23776]
  L-homoserine + NAD(+) = L-aspartate 4-semialdehyde + NADH + H(+) [RHEA:15757]
  L-homoserine + NADP(+) = L-aspartate 4-semialdehyde + NADPH + H(+) [RHEA:15761]

Sub-pathway: L-methionine from L-homocysteine (MetH route)
Step 1 of 1: methionine synthase (EC 2.1.1.13). Genes: metH (SF4085, A0A0H2V3V0)
  (6S)-5-methyl-5,6,7,8-tetrahydrofolate + L-homocysteine = (6S)-5,6,7,8-tetrahydrofolate + L-methionine [RHEA:11172]
